Organism: Streptomyces niveus. Proteins placed by automatic annotation (unreviewed entries).

Sub-pathway: D-glyceraldehyde 3-phosphate and glycerone phosphate from D-glucose
Step 2 of 4: glucose-6-phosphate isomerase (EC 5.3.1.9). Genes: pgi (BBN63_26855, A0A1U9R022)
  alpha-D-glucose 6-phosphate = beta-D-fructose 6-phosphate [RHEA:11816]
Step 3 of 4: diphosphate--fructose-6-phosphate 1-phosphotransferase (EC 2.7.1.90). Genes: pfp (BBN63_25990, A0A1U9QZL8)
  beta-D-fructose 6-phosphate + diphosphate = beta-D-fructose 1,6-bisphosphate + phosphate + H(+) [RHEA:13613]
Step 3 of 4: 6-phosphofructokinase (EC 2.7.1.11). Genes: pfkA (BBN63_09715, A0A1U9QQL9), pfkA (BBN63_30645, A0A1U9R0M8)
  beta-D-fructose 6-phosphate + ATP = beta-D-fructose 1,6-bisphosphate + ADP + H(+) [RHEA:16109]
Step 4 of 4: fructose-bisphosphate aldolase (EC 4.1.2.13). Genes: BBN63_15075 (A0A1U9QT00)
  beta-D-fructose 1,6-bisphosphate = D-glyceraldehyde 3-phosphate + dihydroxyacetone phosphate [RHEA:14729]

Sub-pathway: D-glyceraldehyde 3-phosphate from glycerone phosphate
Step 1 of 1: triose-phosphate isomerase (EC 5.3.1.1). Genes: tpiA (BBN63_26835, A0A1U9QYD1)
  D-glyceraldehyde 3-phosphate = dihydroxyacetone phosphate [RHEA:18585]

Sub-pathway: pyruvate from D-glyceraldehyde 3-phosphate
Step 2 of 5: phosphoglycerate kinase (EC 2.7.2.3). Genes: pgk (BBN63_26830, A0A1U9QZK0)
  (2R)-3-phosphoglycerate + ATP = (2R)-3-phospho-glyceroyl phosphate + ADP [RHEA:14801]
Step 3 of 5: phosphoglycerate mutase (2,3-diphosphoglycerate-dependent) (EC 5.4.2.11); phosphoglycerate mutase (2,3-diphosphoglycerate-independent) (EC 5.4.2.12). Genes: gpmA (BBN63_18790, A0A1U9QUN5), gpmA (BBN63_32090, A0A1U9R133)
  (2R)-2-phosphoglycerate = (2R)-3-phosphoglycerate [RHEA:15901]
Step 4 of 5: phosphopyruvate hydratase (EC 4.2.1.11). Genes: eno (BBN63_21165, A0A1U9R3N1)
  (2R)-2-phosphoglycerate = phosphoenolpyruvate + H2O [RHEA:10164]
Step 5 of 5: pyruvate kinase (EC 2.7.1.40). Genes: BBN63_09730 (A0A1U9QR59), BBN63_26570 (A0A1U9QY94)
  pyruvate + ATP = phosphoenolpyruvate + ADP + H(+) [RHEA:18157]

Pathway: glycolysis (carbohydrate degradation) in Streptomyces niveus.
